beta-Lactam resistance - Aquirhabdus parva
KEGG pathway mbah01501
Organism: Aquirhabdus parva (Prokaryotes > Bacteria > other Gammaproteobacteria > Aquirhabdus)
Genes are placed on KEGG's reference pathway by orthology. The organism may not use every step.
Class: Human Diseases > Drug resistance: antimicrobial

## Interactions and regulation (reference wiring, genes placed by orthology)
bla inhibits beta-Lactam antibiotics.
beta-Lactam antibiotics inhibits HYN46_03010 [mrcA], mrdA, HYN46_15860 [ftsI] and the complex of HYN46_02145 [acrB] + HYN46_02150 [acrA] + HYN46_01845 [tolC] group (HYN46_01845 [tolC], HYN46_12200 [tolC], HYN46_02140 [oprM], HYN46_01350 [oprM]).
beta-Lactam antibiotics indirectly activates HYN46_04710 [ampG].
HYN46_04710 [ampG] indirectly activates HYN46_02070 [nagZ].

## Genes
HYN46_04710: MFS transporter [K08218]
HYN46_02070: beta-N-acetylhexosaminidase [K01207; EC 3.2.1.52]
bla (HYN46_13510): class A beta-lactamase [K17836; EC 3.5.2.6]
HYN46_02150: efflux RND transporter periplasmic adaptor subunit [K03585]
HYN46_02145: AcrB/AcrD/AcrF family protein [K18138]
HYN46_02140: adenosine deaminase [K18139]
HYN46_01350: RND transporter [K18139]
HYN46_01845: hypothetical protein [K12340]
HYN46_12200: TolC family protein [K12340]
HYN46_03010: PBP1A family penicillin-binding protein [K05366; EC 2.4.99.28, 3.4.16.4]
mrdA (HYN46_10185): penicillin-binding protein 2 [K05515; EC 3.4.16.4]
HYN46_15860: penicillin-binding protein 2 [K03587; EC 3.4.16.4]
bla (HYN46_14405): subclass B3 metallo-beta-lactamase [K17837; EC 3.5.2.6]
